MapMan bin: Protein homeostasis > autophagy > nucleation complexes
Species: Arabidopsis thaliana
Database: MapMan bin assignment (MapMan store resource 532)
Identifier: 19.3.2
Parent bin: Protein homeostasis > autophagy
Child terms with annotated genes: Protein homeostasis > autophagy > nucleation complexes > phosphatidylinositol 3-kinase component VPS34/PI3K (1); Protein homeostasis > autophagy > nucleation complexes > regulatory component VPS30/ATG6 (1); Protein homeostasis > autophagy > nucleation complexes > auxiliary ATG6-stability component TRAF1 (3); Protein homeostasis > autophagy > nucleation complexes > regulatory kinase component VPS15 (1); Protein homeostasis > autophagy > nucleation complexes > complex-I component ATG14 (2); Protein homeostasis > autophagy > nucleation complexes > complex-II component VPS38/UVRAG (1)

Protein homeostasis > autophagy > nucleation complexes > phosphatidylinositol 3-kinase component VPS34/PI3K (1):
VPS34

Protein homeostasis > autophagy > nucleation complexes > regulatory component VPS30/ATG6 (1):
ATG6

Protein homeostasis > autophagy > nucleation complexes > auxiliary ATG6-stability component TRAF1 (3):
AT1G04300, AT5G43560, AT5G52330

Protein homeostasis > autophagy > nucleation complexes > regulatory kinase component VPS15 (1):
- VPS15 (protein kinase family protein / WD-40 repeat family protein)

Protein homeostasis > autophagy > nucleation complexes > complex-I component ATG14 (2):
AT1G77890, AT4G08540

Protein homeostasis > autophagy > nucleation complexes > complex-II component VPS38/UVRAG (1):
- AT2G32760 (UV radiation resistance-associated protein)
